Corynebacterium-Pseudopelargi (paromita98/RECONSTRUCTION-OF-GENOME-SCALE-METABOLIC-MODEL): 2,2'-dihydroxybiphenyl degradation
Organism: Corynebacterium pseudopelargi
4 reactions.

- H+ + 4-Oxalocrotonate -> CO2 + Oxopent-4-enoate in the cytosol. 4-Oxalocrotonate carboxy-lyase (EC 4.1.1.77), no gene assigned. KEGG R02602; MetaNetX MNXR95044.
- H+ + 2-Oxo-5-methyl-cis-muconate -> CO2 + 2-Hydroxy-cis-hex-2,4-dienoate in the cytosol. 2-Oxo-5-methyl-cis-muconate carboxy-lyase (EC 4.1.1.77), no gene assigned. MetaNetX MNXR95045.
- 2-Hydroxymuconate -> (2Z)-5-oxohex-2-enedioate in the cytosol. 4-oxalocrotonate tautomerase (EC 5.3.2.6), no gene assigned.
- H+ + (2Z)-5-oxohex-2-enedioate -> CO2 + 2-keto-4-pentenoate in the cytosol. 4-oxalocrotonate carboxy-lyase (EC 4.1.1.77), no gene assigned.